EMBL GEMs Leptospira noguchii serovar Panama str CZ214: Lysine biosynthesis
Organism: Leptospira noguchii serovar Panama str CZ214
3 reactions and 2 genes.
The model file names no subsystems; reactions are grouped by the subsystem or pathway that their identifiers have in BiGG, VMH, KEGG or MetaCyc, so a group may be only a fragment of its pathway.

1. L-2,3,4,5-tetrahydrodipicolinate N2-acetyltransferase, EC 2.3.1.89
   Acetyl-CoA + H2O + 2,3,4,5-Tetrahydrodipicolinate -> CoA + N-Acetyl-L-2-amino-6-oxopimelate  (cytosol)
   Genes: WP_017215362.1

2. E N-acetyl-L,L-diaminopimelate aminotransferase, EC 2.6.1.-
   L-Glutamate + N-Acetyl-L-2-amino-6-oxopimelate <-> 2-Oxoglutarate + N6-Acetyl-LL-2,6-diaminoheptanedioate  (cytosol)
   Genes: WP_017214899.1

3. N-acetyl-L,L-diaminopimelate deacetylase, EC 3.5.1.47
   H2O + N6-Acetyl-LL-2,6-diaminoheptanedioate <-> LL-2,6-Diaminoheptanedioate + Acetate  (cytosol)